Keratan sulfate degradation

Organism: Dictyostelium discoideum
Source: Reactome R-DDI-2022857; GO: keratan sulfate proteoglycan catabolic process (GO:0042340)

Inferred computationally, by protein orthology, from the curated human pathway; names of forms and residue numbers follow that pathway's proteins.

Parent pathway: Keratan sulfate/keratin metabolism

PMID: 15647514, 2531691

Steps (the source gives no order):

1. GLB1 hydrolyses a glycosaminoglycan
Inputs: Gal-GlcNAc(S)-Gal-GlcNAc(S)-Gal + H2O
Outputs: alpha-D-galactose + GlcNAc(S)-Gal-GlcNAc(S)-Gal
Compartment: lysosomal lumen
Catalysed by: BGAL, beta-galactosidase activity (EC 3.2.1.23)
Where:
  Gal-GlcNAc(S)-Gal-GlcNAc(S)-Gal = beta-D-Galp-(1->4)-beta-D-GlcpNAc6S-(1->3)-beta-D-Galp-(1->4)-beta-D-GlcpNAc6S-(1->3)-D-Galp
  GlcNAc(S)-Gal-GlcNAc(S)-Gal = beta-D-GlcpNAc6S-(1->3)-beta-D-Galp-(1->4)-beta-D-GlcpNAc6S-(1->3)-D-Galp
  BGAL = any of GLB1 dimer, glb1
  GLB1 dimer = complex of 2 GLB1
PMID: 1907800, 5822067, 1928092

2. HEXB cleaves the terminal GlcNAc from keratan sulfate
Inputs: GlcNAc-Gal-GlcNAc(S)-Gal + H2O
Outputs: GlcNAc + Gal-GlcNAc(S)-Gal
Compartment: lysosomal lumen
Catalysed by: bHEXB, beta-N-acetylhexosaminidase activity (EC 3.2.1.52)
Where:
  GlcNAc-Gal-GlcNAc(S)-Gal = beta-D-GlcpNAc-(1->3)-beta-D-Galp-(1->4)-beta-D-GlcpNAc6S-(1->3)-D-Galp
  GlcNAc = aldehydo-N-acetyl-D-glucosamine
  Gal-GlcNAc(S)-Gal = beta-D-Galp-(1->4)-beta-D-GlcpNAc6S-(1->3)-D-Galp
  bHEXB = complex of 2 HEXB dimer
  HEXB dimer = complex of 2 Mature HEXB
  Mature HEXB = complex of hexb1(316-556) {L-cystine (cross-link) at 360}, hexb1(122-311) {L-cystine (cross-link) at 137, L-cystine (cross-link) at 309}, hexb1(50-107) {L-cystine (cross-link) at 93}
PMID: 2971395

3. HEXA cleaves the terminal GlcNAc from keratan sulfate
Inputs: GlcNAc-Gal-GlcNAc(S)-Gal + H2O
Outputs: GlcNAc + Gal-GlcNAc(S)-Gal
Compartment: lysosomal lumen
Catalysed by: bHEXA, beta-N-acetylhexosaminidase activity (EC 3.2.1.52)
Where:
  bHEXA = complex of HEXA dimer, HEXB dimer
  HEXA dimer = complex of 2 Mature HEXA
  Mature HEXA = complex of Homologues of HEXA(23-73), Homologues of HEXA(88-528)
  Homologues of HEXA(23-73) = any of hexa1(23-73) {L-cystine (cross-link) at 58}, hexb1(23-73) {L-cystine (cross-link) at 58}, hexb2(23-73) {L-cystine (cross-link) at 58}, nagE(23-73) {L-cystine (cross-link) at 58}, hexa2(23-73) {L-cystine (cross-link) at 58}
  Homologues of HEXA(88-528) = any of hexa1(88-528) {L-cystine (cross-link) at 104}, hexb1(88-528) {L-cystine (cross-link) at 104}, hexb2(88-528) {L-cystine (cross-link) at 104}, nagE(88-528) {L-cystine (cross-link) at 104}, hexa2(88-528) {L-cystine (cross-link) at 104}
PMID: 2971395

Participating genes (6): glb1, hexa1, hexa2, hexb1, hexb2, nagE